Organism: Eucalyptus grandis
Source: MapMan bin assignment (PLAZA 5.0)

Genes assigned to this bin (2):
- LOC104418400 (probable sphingolipid transporter spinster homolog 2)
- LOC104453006 (probable sphingolipid transporter spinster homolog 2)

MapMan bin: Solute transport > carrier-mediated transport > MFS superfamily > organic anion transporter (OATP)
Identifier: 24.2.2.12
Parent bin: Solute transport > carrier-mediated transport > MFS superfamily
